AMP biosynthesis via salvage pathway in Takifugu bimaculatus

Class: Purine metabolism. Proteins placed by automatic annotation (unreviewed entries).

Sub-pathway: AMP from adenine
Step 1 of 1: adenine phosphoribosyltransferase (EC 2.4.2.7). Genes: fugu_012701 (A0A4Z2C680)
  AMP + diphosphate = 5-phospho-alpha-D-ribose 1-diphosphate + adenine [RHEA:16609]

Sub-pathway: AMP from adenosine
Step 1 of 1: adenosine kinase (EC 2.7.1.20). Genes: fugu_013091 (A0A4Z2C7C9)
  adenosine + ATP = AMP + ADP + H(+) [RHEA:20824]
